A KEGG organism pathway
Organism: Mycoplasma cavipharyngis (Prokaryotes > Bacteria > Mycoplasmatota > Mycoplasmoides)
Derived from the reference map by orthology, which does not show that the pathway is active here.

Genes:
* MCAV_05740: Oligopeptide ABC transporter, permease protein OppB [K15581]
* MCAV_07030: Oligopeptide ABC transporter permease protein OppoB [K15581]
* MCAV_05730: Oligopeptide ABC transporter, permease protein OppC [K15582]
* MCAV_07020: Oligopeptide ACBC transport permease protein OppC [K15582]
* MCAV_08220: Membrane protein insertase YidC [K03217]
* MCAV_06260: Protein translocase SecG subunit [K03075]
* MCAV_03380: Protein translocase subunit SecY [K03076]
* MCAV_07220: Protein translocase subunit SecA [K03070; EC 7.4.2.8]
* MCAV_01640: Signal recognition particle receptor FtsY [K03110]
* MCAV_04870: Signal recognition particle protein Ffh [K03106; EC 3.6.5.4]

The pathway described above: Quorum sensing - Mycoplasma cavipharyngis
KEGG pathway mcag02024
Class: Cellular Processes > Cellular community - prokaryotes

Quorum sensing (QS) is a regulatory system that allows bacteria to share information about cell density and adjust gene expression accordingly. All QS bacteria produce and release chemical signal molecules called autoinducers (AIs) that increase in concentration as a function of cell density. The most commonly studied AIs belong to one of the following three categories: acylated homoserine lactones, also referred to as AI-1, used by Gram-negative bacteria; peptide signals, used by Gram-positive bacteria; and AI-2, used by both Gram-negative and Gram-positive bacteria. QS can be divided into at least 4 steps: production of AIs by the bacterial cell; release of AIs, either actively or passively, into the surrounding environment; recognition of AIs by specific receptors; and leading to changes in gene regulation once they exceed a threshold concentration. The processes controlled by QS include virulence, competence, conjugation, antibiotic production, motility, sporulation, and biofilm formation.
